One subsystem of EMBL GEMs Rhodanobacter glycinis MO64, a genome-scale metabolic model of Rhodanobacter glycinis MO64: 12 reactions and 11 genes.
The model file names no subsystems; reactions are grouped by the subsystem or pathway that their identifiers have in BiGG, VMH, KEGG or MetaCyc, so a group may be only a fragment of its pathway.

1. Glycolaldehyde dehydrogenase, EC 1.2.1.21
   Glycolaldehyde + H2O + NAD+ => Glycolate + 2 H+ + NADH  (cytosol)
   Genes: WP_092704978.1

2. Glycine Cleavage System, EC 2.1.2.10
   Glycine + NAD+ + 5,6,7,8-Tetrahydrofolate => CO2 + 5,10-Methylenetetrahydrofolate + NADH + Ammonium  (cytosol)
   Genes: WP_008208509.1 and WP_092703653.1 and WP_092703764.1 and WP_092704424.1

3. Methylenetetrahydrofolate dehydrogenase (NADP), EC 1.5.1.5
   5,10-Methylenetetrahydrofolate + NADP+ <=> 5,10-Methenyltetrahydrofolate + NADPH  (cytosol)
   Genes: WP_092700856.1

4. Methenyltetrahydrofolate cyclohydrolase, EC 3.5.4.9
   H2O + 5,10-Methenyltetrahydrofolate <=> 10-Formyltetrahydrofolate + H+  (cytosol)
   Genes: WP_092700856.1

5. Tetrahydrofolate aminomethyltransferase, EC 2.1.2.10
   H2O + 5,10-Methenyltetrahydrofolate => 5-Formyltetrahydrofolate + H+  (cytosol)
   Genes: WP_092702213.1

6. Aminomethyltransferase, EC 2.1.2.10
   5-Formyltetrahydrofolate + H+ => H2O + 5,10-Methenyltetrahydrofolate  (cytosol)
   Genes: WP_092701992.1

7. 5 formethyltetrahydrofolate cyclo ligase, EC 6.3.3.2
   5-Formyltetrahydrofolate + ATP => ADP + 5,10-Methenyltetrahydrofolate + Phosphate  (cytosol)
   Genes: WP_092701992.1

8. 5 10 methylenetetrahydrofolatereductase  NADPH, EC 1.5.1.20
   2 H+ + 5,10-Methylenetetrahydrofolate + NADPH => 5-Methyltetrahydrofolate + NADP+  (cytosol)
   Genes: WP_092704101.1

9. 2-amino-4-hydroxy-6-hydroxymethyldihydropteridine diphosphokinase
   ATP + 2 Amino 4 hydroxy 6 hydroxymethyl 7 8 dihydropteridine => AMP + H+ + 2 Amino 4 hydroxy 6 hydroxymethyl 7 8 dihydropteridine diphosphate  (cytosol)

10. Dihydropteroate synthase, EC 2.5.1.15
   4-Aminobenzoate + 2 Amino 4 hydroxy 6 hydroxymethyl 7 8 dihydropteridine diphosphate => Dihydropteroate + Diphosphate  (cytosol)
   Genes: WP_092703518.1

11. Dihydrofolate reductase
   7,8-Dihydrofolate + NADP+ <=> NADPH + Folate  (cytosol)
   Genes: WP_008212903.1

12. Folate reductase, EC 1.5.1.3
   NADPH + Folate => 7,8-Dihydrofolate + NADP+  (cytosol)
   Genes: WP_008212903.1

Subsystem: Folate Metabolism